Complex: Predicted complex EAF1-ELL-ELL3-ICE1
Organism: Homo sapiens
Complex Portal accession: CPX-14375

Components:
- ELL (RNA polymerase II elongation factor ELL, UniProt P55199)
- EAF1 (ELL-associated factor 1, UniProt Q96JC9)
- ELL3 (RNA polymerase II elongation factor ELL3, UniProt Q9HB65)
- ICE1 (Little elongation complex subunit 1, UniProt Q9Y2F5)

hu.MAP: huMAP3_04571.1
Evidence: machine learning method evidence used in automatic assertion (ECO:0008004)